Pathway: Nicotinate and nicotinamide metabolism - Trichomycterus rosablanca
KEGG pathway trn00760
Organism: Trichomycterus rosablanca (Eukaryotes > Animals > Fishes > Siluriformes)
The steps and any description are KEGG's general ones. This genome's genes are matched to them by orthology.
Class: Metabolism > Metabolism of cofactors and vitamins

## NAD biosynthesis, aspartate => quinolinate => NAD (module M00115, partly present)
1) L-Aspartate => Iminoaspartate. L-Aspartate + NAD+ <=> Iminoaspartate + NADH + H+ (R07410, EC 1.4.1.21). Catalysed by aspartate dehydrogenase: aspdh (134335877). Alternatively: L-Aspartate + NADP+ <=> Iminoaspartate + NADPH + H+ (R07407, EC 1.4.1.21). Catalysed by aspartate dehydrogenase: aspdh.
2) Iminoaspartate => Quinolinate. Reaction R04292. No gene is listed for this step.
3) Quinolinate => Nicotinate D-ribonucleotide. Reaction R03348. No gene is listed for this step.
4) Nicotinate D-ribonucleotide <=> Deamino-NAD+. ATP + Nicotinate D-ribonucleotide <=> Diphosphate + Deamino-NAD+ (R03005, EC 2.7.7.1, 2.7.7.18). Catalysed by nicotinamide mononucleotide adenylyltransferase: nmnat2 (134311379), nmnat1 (134333848).
5) Deamino-NAD+ => NAD+. ATP + Deamino-NAD+ + L-Glutamine + H2O <=> AMP + Diphosphate + NAD+ + L-Glutamate (R00257, EC 6.3.5.1). Catalysed by NAD+ synthase (glutamine-hydrolysing): nadsyn1 (134331855).

## Further reactions
Nicotinate D-ribonucleotide <=> Nicotinate. Nicotinate D-ribonucleotide + Diphosphate + ADP + Orthophosphate <=> Nicotinate + 5-Phospho-alpha-D-ribose 1-diphosphate + ATP + H2O + H+ (R01724, EC 6.3.4.21). Catalysed by nicotinate phosphoribosyltransferase: naprt (134319909).
Nicotinate D-ribonucleotide => Nicotinate D-ribonucleoside. Nicotinate D-ribonucleotide + H2O <=> Nicotinate D-ribonucleoside + Orthophosphate (R03346, EC 3.1.3.5). Catalysed by 5'-nucleotidase: 134309803, nt5c2a (134314835), 134320186, 134320912, 134321529, nt5c1ab (134325167), nt5c2b (134328287), nt5c2l1 (134332286), nt5c1aa (134332819); 5'-nucleotidase: nt5e (134320823).
Nicotinate D-ribonucleoside <=> Nicotinate. Nicotinate D-ribonucleoside + Orthophosphate <=> Nicotinate + alpha-D-Ribose 1-phosphate + H+ (R02295, EC 2.4.2.1). Catalysed by purine-nucleoside phosphorylase: pnp4a (134301734), pnp5b (134302588), pnp4b (134309879), pnp5a (134312435), pnp6 (134322781).
Nicotinate D-ribonucleoside => Nicotinate D-ribonucleotide. Nicotinate D-ribonucleotide + ADP <=> Nicotinate D-ribonucleoside + ATP (R03347, EC 2.7.1.173). Catalysed by nicotinamide/nicotinate riboside kinase: nmrk2 (134302316), mibp2 (134322981), mibp (134331121).
Deamino-NAD+ => Nicotinate D-ribonucleotide. Deamino-NAD+ + H2O <=> AMP + Nicotinate D-ribonucleotide (R03004, EC 3.6.1.22, 3.6.1.9). Catalysed by ectonucleotide pyrophosphatase/phosphodiesterase family member 1/3: 134319289, enpp1 (134320547); NAD+ diphosphatase: nudt12 (134318125), nudt13 (134322102).
NAD+ => Nicotinamide. NAD+ + H2O <=> Nicotinamide + ADP-ribose (R00102, EC 3.2.2.6). Catalysed by ADP-ribosyl cyclase 1: 134301219; NAD(+) hydrolase SARM1: sarm1 (134334632).
1-Methylnicotinamide => N1-Methyl-4-pyridone-5-carboxamide. 1-Methylnicotinamide + Oxygen + H2O <=> N1-Methyl-4-pyridone-5-carboxamide + Hydrogen peroxide + H+ (R04085, EC 1.2.3.1). Catalysed by aldehyde oxidase: aox6 (134304379).
1-Methylnicotinamide => N1-Methyl-2-pyridone-5-carboxamide. 1-Methylnicotinamide + Oxygen + H2O <=> N1-Methyl-2-pyridone-5-carboxamide + Hydrogen peroxide + H+ (R08408, EC 1.2.3.1). Catalysed by aldehyde oxidase: aox6.
NAD+ => Nicotinamide D-ribonucleotide. NAD+ + H2O <=> AMP + Nicotinamide D-ribonucleotide (R00103, EC 3.6.1.22, 3.6.1.9). Catalysed by ectonucleotide pyrophosphatase/phosphodiesterase family member 1/3: 134319289, enpp1; NAD+ diphosphatase: nudt12, nudt13.
Nicotinamide D-ribonucleotide <=> NAD+. ATP + Nicotinamide D-ribonucleotide <=> Diphosphate + NAD+ (R00137, EC 2.7.7.1, 2.7.7.18). Catalysed by nicotinamide mononucleotide adenylyltransferase: nmnat2, nmnat1.
NAD+ => NADP+. ATP + NAD+ <=> ADP + NADP+ (R00104, EC 2.7.1.23). Catalysed by NAD+ kinase: nadkb (134311256), 134318318, nadk2 (134330212).
NADP+ => Nicotinamide. NADP+ + Nicotinate <=> Nicotinamide + Nicotinic acid adenine dinucleotide phosphate (R00119, EC 2.4.99.20). Catalysed by ADP-ribosyl cyclase 1: 134301219.
NAD+ => Nicotinamide. NAD+ + Histone N6-acetyl-L-lysine + H2O <=> Nicotinamide + Histone-L-lysine + O-Acetyl-ADP-ribose + H+ (R10633, EC 2.3.1.286). Catalysed by NAD-dependent protein deacetylase sirtuin 1: sirt1 (134314971); NAD-dependent protein deacetylase sirtuin 2: sirt2 (134302343); NAD-dependent protein deacetylase sirtuin 3: si:dkey-103i16.6 (134323287), sirt3 (134331242); NAD-dependent protein deacetylase/lipoamidase sirtuin 4: sirt4 (134317166); NAD-dependent protein deacetylase sirtuin 5: 134312447, sirt5 (134320657); NAD-dependent protein deacetylase sirtuin 6: 134302540, sirt6 (134302750); NAD-dependent protein deacetylase sirtuin 7: sirt7 (134331388).
NAD+ => Nicotinamide. NAD+ + Protein N6-acetyl-L-lysine + H2O <=> Nicotinamide + Protein lysine + O-Acetyl-ADP-ribose + H+ (R10634, EC 2.3.1.286). Catalysed by NAD-dependent protein deacetylase sirtuin 1: sirt1; NAD-dependent protein deacetylase sirtuin 2: sirt2; NAD-dependent protein deacetylase sirtuin 3: si:dkey-103i16.6, sirt3; NAD-dependent protein deacetylase/lipoamidase sirtuin 4: sirt4; NAD-dependent protein deacetylase sirtuin 5: 134312447, sirt5; NAD-dependent protein deacetylase sirtuin 6: 134302540, sirt6; NAD-dependent protein deacetylase sirtuin 7: sirt7.
NAD+ <=> NADP+. NADPH + NAD+ + H+ <=> NADP+ + NADH + H+ (R13176, EC 7.1.1.1). Catalysed by proton-translocating NAD(P)+ transhydrogenase: nnt (134330766).
Nicotinamide D-ribonucleotide <=> Nicotinamide. Nicotinamide D-ribonucleotide + Diphosphate <=> Nicotinamide + 5-Phospho-alpha-D-ribose 1-diphosphate (R01271, EC 2.4.2.12). Catalysed by nicotinamide phosphoribosyltransferase: nampt2 (134301523), nampt1 (134312550).
Nicotinamide D-ribonucleotide => Nicotinamide-beta-riboside. Nicotinamide D-ribonucleotide + H2O <=> Nicotinamide-beta-riboside + Orthophosphate (R02323, EC 3.1.3.5). Catalysed by 5'-nucleotidase: 134309803, nt5c2a, 134320186, 134320912, 134321529, nt5c1ab, nt5c2b, nt5c2l1, nt5c1aa; 5'-nucleotidase: nt5e.
Nicotinamide-beta-riboside <=> Nicotinamide. Nicotinamide-beta-riboside + Orthophosphate <=> Nicotinamide + alpha-D-Ribose 1-phosphate (R02294, EC 2.4.2.1). Catalysed by purine-nucleoside phosphorylase: pnp4a, pnp5b, pnp4b, pnp5a, pnp6.
Nicotinamide-beta-riboside => Nicotinamide D-ribonucleotide. ATP + Nicotinamide-beta-riboside <=> ADP + Nicotinamide D-ribonucleotide (R02324, EC 2.7.1.22). Catalysed by nicotinamide/nicotinate riboside kinase: nmrk2, mibp2, mibp.
